A KEGG organism pathway
Organism: Cellulomonas iranensis (Prokaryotes > Bacteria > Actinomycetota > Cellulomonas)
Genes are placed on KEGG's reference pathway by orthology. The organism may not use every step.

[Reaction sequence 1]
1. Pyruvate => (S)-2-Acetolactate. (S)-2-Acetolactate + CO2 <=> 2 Pyruvate (R00226, EC 2.2.1.6). Catalysed by acetolactate synthase I/II/III large subunit: LFM56_12415; acetolactate synthase I/III small subunit: ilvN (LFM56_12410).
2. (S)-2-Acetolactate <=> 3-Hydroxy-3-methyl-2-oxobutanoic acid (R05071, EC 1.1.1.86). Catalysed by ketol-acid reductoisomerase: ilvC (LFM56_12405).
3. 3-Hydroxy-3-methyl-2-oxobutanoic acid <=> (R)-2,3-Dihydroxy-3-methylbutanoate. (R)-2,3-Dihydroxy-3-methylbutanoate + NADP+ <=> 3-Hydroxy-3-methyl-2-oxobutanoic acid + NADPH + H+ (R04440, EC 1.1.1.86). Catalysed by ketol-acid reductoisomerase: ilvC.
Alternative to steps 2-3: (S)-2-Acetolactate => (R)-2,3-Dihydroxy-3-methylbutanoate. (R)-2,3-Dihydroxy-3-methylbutanoate + NADP+ <=> (S)-2-Acetolactate + NADPH + H+ (R04439, EC 1.1.1.86). Catalysed by ketol-acid reductoisomerase: ilvC.
4. (R)-2,3-Dihydroxy-3-methylbutanoate => 3-Methyl-2-oxobutanoic acid. (R)-2,3-Dihydroxy-3-methylbutanoate <=> 3-Methyl-2-oxobutanoic acid + H2O (R04441, EC 4.2.1.9). Catalysed by dihydroxy-acid dehydratase: ilvD (LFM56_12530), ilvD (LFM56_12535).
5. 3-Methyl-2-oxobutanoic acid => L-Valine. L-Valine + 2-Oxoglutarate <=> 3-Methyl-2-oxobutanoic acid + L-Glutamate (R01214, EC 2.6.1.42). Catalysed by branched-chain amino acid aminotransferase: LFM56_09350, LFM56_12390.
6. New starting compound: 2-Oxobutanoate => (S)-2-Aceto-2-hydroxybutanoate. Pyruvate + 2-Oxobutanoate <=> (S)-2-Aceto-2-hydroxybutanoate + CO2 (R08648, EC 2.2.1.6). Catalysed by acetolactate synthase I/II/III large subunit: LFM56_12415; acetolactate synthase I/III small subunit: ilvN.
7. (S)-2-Aceto-2-hydroxybutanoate <=> (R)-3-Hydroxy-3-methyl-2-oxopentanoate (R05069, EC 1.1.1.86). Catalysed by ketol-acid reductoisomerase: ilvC.
8. (R)-3-Hydroxy-3-methyl-2-oxopentanoate <=> (R)-2,3-Dihydroxy-3-methylpentanoate. (R)-2,3-Dihydroxy-3-methylpentanoate + NADP+ <=> (R)-3-Hydroxy-3-methyl-2-oxopentanoate + NADPH + H+ (R05068, EC 1.1.1.86). Catalysed by ketol-acid reductoisomerase: ilvC.
9. (R)-2,3-Dihydroxy-3-methylpentanoate => (S)-3-Methyl-2-oxopentanoic acid. (R)-2,3-Dihydroxy-3-methylpentanoate <=> (S)-3-Methyl-2-oxopentanoic acid + H2O (R05070, EC 4.2.1.9). Catalysed by dihydroxy-acid dehydratase: ilvD.
10. (S)-3-Methyl-2-oxopentanoic acid => L-Isoleucine. L-Isoleucine + 2-Oxoglutarate <=> (S)-3-Methyl-2-oxopentanoic acid + L-Glutamate (R02199, EC 2.6.1.42). Catalysed by branched-chain amino acid aminotransferase: LFM56_09350, LFM56_12390.

[Reaction sequence 2]
1. 3-Methyl-2-oxobutanoic acid + Acetyl-CoA => alpha-Isopropylmalate. alpha-Isopropylmalate + CoA <=> Acetyl-CoA + 3-Methyl-2-oxobutanoic acid + H2O (R01213, EC 2.3.3.13). Catalysed by 2-isopropylmalate synthase: leuA (LFM56_07090), cimA (LFM56_12385).
2. alpha-Isopropylmalate <=> (2R,3S)-3-Isopropylmalate. alpha-Isopropylmalate <=> 2-Isopropylmaleate + H2O (R03968, EC 4.2.1.33). Catalysed by 3-isopropylmalate/(R)-2-methylmalate dehydratase large subunit: leuC (LFM56_06510); 3-isopropylmalate/(R)-2-methylmalate dehydratase small subunit: leuD (LFM56_06515). Then: (2R,3S)-3-Isopropylmalate <=> 2-Isopropylmaleate + H2O (R04001, EC 4.2.1.33). Catalysed by 3-isopropylmalate/(R)-2-methylmalate dehydratase large subunit: leuC; 3-isopropylmalate/(R)-2-methylmalate dehydratase small subunit: leuD.
3. (2R,3S)-3-Isopropylmalate => 4-Methyl-2-oxopentanoate. (2R,3S)-3-Isopropylmalate + NAD+ <=> (2S)-2-Isopropyl-3-oxosuccinate + NADH + H+ (R04426, EC 1.1.1.85). Catalysed by 3-isopropylmalate dehydrogenase: LFM56_12395. Then: 4-Methyl-2-oxopentanoate + CO2 <=> (2S)-2-Isopropyl-3-oxosuccinate (R01652). Non-enzymatic.

[Reaction sequence 3 (genes listed for only part of it)]
1. Pyruvate => (R)-2-Methylmalate. Reaction R07399. No gene is listed for this step.
2. (R)-2-Methylmalate => 2-Methylmaleate. (R)-2-Methylmalate <=> 2-Methylmaleate + H2O (R03896, EC 4.2.1.35). Catalysed by 3-isopropylmalate/(R)-2-methylmalate dehydratase large subunit: leuC; 3-isopropylmalate/(R)-2-methylmalate dehydratase small subunit: leuD.
3. 2-Methylmaleate => D-erythro-3-Methylmalate. 2-Methylmaleate + H2O <=> D-erythro-3-Methylmalate (R03898, EC 4.2.1.35). Catalysed by 3-isopropylmalate/(R)-2-methylmalate dehydratase large subunit: leuC; 3-isopropylmalate/(R)-2-methylmalate dehydratase small subunit: leuD.
4. D-erythro-3-Methylmalate => 2-Oxobutanoate. 2-Oxobutanoate + CO2 + NADH + H+ <=> D-erythro-3-Methylmalate + NAD+ (R00994, EC 1.1.1.85). Catalysed by 3-isopropylmalate dehydrogenase: LFM56_12395.

[Further reactions]
L-Threonine => 2-Oxobutanoate. L-Threonine <=> 2-Oxobutanoate + Ammonia (R00996, EC 4.3.1.19). Catalysed by threonine dehydratase: ilvA (LFM56_13640).
3-Methyl-2-oxobutanoic acid <=> L-Valine. L-Valine + Pyruvate <=> 3-Methyl-2-oxobutanoic acid + L-Alanine (R01215, EC 2.6.1.66). Catalysed by alanine-synthesizing transaminase: LFM56_14775.
L-Leucine <=> 4-Methyl-2-oxopentanoate. L-Leucine + 2-Oxoglutarate <=> 4-Methyl-2-oxopentanoate + L-Glutamate (R01090, EC 2.6.1.42). Catalysed by branched-chain amino acid aminotransferase: LFM56_09350, LFM56_12390.

This pathway is Valine, leucine and isoleucine biosynthesis - Cellulomonas iranensis.
KEGG pathway cira00290
Class: Metabolism > Amino acid metabolism

[Modules complete in this genome]
Valine/isoleucine biosynthesis, pyruvate => valine / 2-oxobutanoate => isoleucine (M00019)
Isoleucine biosynthesis, threonine => 2-oxobutanoate => isoleucine (M00570)
Leucine biosynthesis, 2-oxoisovalerate => 2-oxoisocaproate (M00432)
